Lipopolysaccharide biosynthesis in Ignatzschineria indica

Class: Bacterial outer membrane biogenesis. Proteins placed by automatic annotation (unreviewed entries).

Member: 3-deoxy-8-phosphooctulonate synthase (EC 2.5.1.55). Genes: DC082_03390 (A0A2U2AMZ9), kdsA (DC082_04415, A0A2U2ANR2)
  D-arabinose 5-phosphate + phosphoenolpyruvate + H2O = 3-deoxy-alpha-D-manno-2-octulosonate-8-phosphate + phosphate [RHEA:14053]
